RNA degradation - Leptospira kmetyi
KEGG pathway lkm03018
Organism: Leptospira kmetyi (Prokaryotes > Bacteria > Spirochaetota > Leptospira)
Projected from a reference pathway through KEGG orthologs, so not all of it need apply to this organism.
Class: Genetic Information Processing > Folding, sorting and degradation

Genes:
- EFP84_13120: RNA pyrophosphohydrolase [K08311; EC 3.6.1.-]
- EFP84_07225: DEAD/DEAH box helicase [K03732; EC 5.6.2.7]
- EFP84_02980: phosphopyruvate hydratase [K01689; EC 4.2.1.11]
- pnp (EFP84_17190): polyribonucleotide nucleotidyltransferase [K00962; EC 2.7.7.8]
- EFP84_11040: VacB/RNase II family 3'-5' exoribonuclease [K12573; EC 3.1.13.1]
- EFP84_12245: DEAD/DEAH box helicase [K05592; EC 5.6.2.7]
- EFP84_14385: ATP-dependent DNA helicase RecQ [K03654; EC 5.6.2.4]
- EFP84_14775: ATP-dependent DNA helicase RecQ [K03654; EC 5.6.2.4]
- rho (EFP84_16840): transcription termination factor Rho [K03628]
- EFP84_20730: ATP-dependent 6-phosphofructokinase [K00850; EC 2.7.1.11]
- EFP84_18540: ATP-dependent 6-phosphofructokinase [K00850; EC 2.7.1.11]
- dnaK (EFP84_13065): molecular chaperone DnaK [K04043]
- groL (EFP84_03725): chaperonin GroEL [K04077; EC 5.6.1.7]
- hfq (EFP84_17765): RNA chaperone Hfq [K03666]
- ppk1 (EFP84_07955): polyphosphate kinase 1 [K00937; EC 2.7.4.1]
- pcnB (EFP84_04640): polynucleotide adenylyltransferase PcnB [K00970; EC 2.7.7.19]
- EFP84_00650: [cytidine(C)-cytidine(C)-adenosine (A)]-adding enzyme [K00970; EC 2.7.7.19]
